Degradation of beta-catenin by the destruction complex

Organism: Drosophila melanogaster
Source: Reactome R-DME-195253

Inferred computationally, by protein orthology, from the curated human pathway; names of forms and residue numbers follow that pathway's proteins.

Part of: Signaling by WNT
Child pathways:
- Beta-catenin phosphorylation cascade
- Repression of WNT target genes

References, PMID: 17143292

Steps, following the curated links (steps without a link are placed after those that make their inputs):

1. Phosphorylation of APC component of the destruction complex
Reaction: ATP + p-S33,S37,T41,S45-beta-catenin:p-AXIN:GSK3:CK1alpha:ub-APC:PP2A:AMER1 complex → p-S33,S37,T41,S45 CTNNB1:p-AXIN:CK1alpha:GSK3B:phospho-ub-APC (20 aa repeat region):PP2A:AMER1 complex + ADP
Location: cytosol
Catalyst: p-S33,S37,T41,S45-beta-catenin:p-AXIN:GSK3:CK1alpha:ub-APC:PP2A:AMER1 complex, protein serine/threonine kinase activity (active unit: CK1alpha (GSK3)) (EC 2.7.11.-)
Where:
  p-S33,S37,T41,S45-beta-catenin:p-AXIN:GSK3:CK1alpha:ub-APC:PP2A:AMER1 complex = complex of phospho-arm {O-phospho-L-serine at 45, O-phospho-L-threonine at 41, O-phospho-L-serine at 37, O-phospho-L-serine at 33}, p-AXIN:GSK3:CK1alpha:ub-APC:PP2A:AMER1 complex
  p-AXIN:GSK3:CK1alpha:ub-APC:PP2A:AMER1 complex = complex of Homologues of GSK3B, Ghost homologue of AMER1, CSNK1A1 (CkIalpha), PP2A, phospho-Axn {O-phospho-L-threonine at 481, O-phospho-L-serine at 486, O-phospho-L-serine at 493}, K63polyUb-APC
  Homologues of GSK3B = any of GSK3B (sgg), GSK3B (gskt)
  PP2A = complex of PP2A-subunit A, PP2A-catalytic subunit C, PP2A regulatory subunit B56
  PP2A-subunit A = any of Pp2A-29B
  PP2A-catalytic subunit C = any of PPP2CA (mts)
  PP2A regulatory subunit B56 = any of wdb(1-486), wrd
  K63polyUb-APC: with ubiquitinylated lysine
  p-S33,S37,T41,S45 CTNNB1:p-AXIN:CK1alpha:GSK3B:phospho-ub-APC (20 aa repeat region):PP2A:AMER1 complex = complex of Homologues of GSK3B, Ghost homologue of AMER1, phospho-Apc, phospho-arm {O-phospho-L-serine at 45, O-phospho-L-threonine at 41, O-phospho-L-serine at 37, O-phospho-L-serine at 33}, CSNK1A1 (CkIalpha), PP2A, phospho-Axn {O-phospho-L-threonine at 481, O-phospho-L-serine at 486, O-phospho-L-serine at 493}
  phospho-Apc: with phosphorylated residue, ubiquitinylated lysine
References, PMID: 16753179, 17143292, 12628243, 11707392, 15327769
Follows, from another pathway: Phosphorylation of phospho-(Ser45,Thr41,Ser37) at Ser33 by GSK-3 (in Beta-catenin phosphorylation cascade)
Leads to: step 2

2. Dissociation of beta-catenin from Axin and association of beta catenin with phospho-(20 aa) APC in the detruction complex
Reaction: p-S33,S37,T41,S45 CTNNB1:p-AXIN:CK1alpha:GSK3B:phospho-ub-APC (20 aa repeat region):PP2A:AMER1 complex → p-S33,S37,T41,S45 CTNNB1:p-AXIN:CK1alpha:GSK3B:phospho-ub-APC (20 aa repeat region):PP2A:AMER1 complex
Location: cytosol
References, PMID: 16753179, 15327768, 15327769
Leads to: step 3

3. Association of beta-catenin with the RBX1:SCF(beta-TrCP1) ubiquitin ligase complex
Reaction: p-S33,S37,T41,S45 CTNNB1:p-AXIN:CK1alpha:GSK3B:phospho-ub-APC (20 aa repeat region):PP2A:AMER1 complex + BTRC:CUL1:RBX1:SKP1 → RBX1:SKP1:CUL1:beta-TrCP1:phosphorylated beta-catenin complex
Location: cytosol
Where:
  BTRC:CUL1:RBX1:SKP1 = complex of Ghost homologue of BTRC, RBX1 (Roc1a), SkpA, CUL1
  RBX1:SKP1:CUL1:beta-TrCP1:phosphorylated beta-catenin complex = complex of p-S33,S37,T41,S45 CTNNB1:p-AXIN:CK1alpha:GSK3B:phospho-ub-APC (20 aa repeat region):PP2A:AMER1 complex, BTRC:CUL1:RBX1:SKP1
References, PMID: 9990852, 10023660
Leads to: step 4

4. Multi-ubiquitination of phospho-beta-catenin by RBX1:SCF(beta-TrCP1)
Reaction: 4 ubiquitin + RBX1:SKP1:CUL1:beta-TrCP1:phosphorylated beta-catenin complex → ubiquitinated phospho-beta-catenin:RBX1:SCF(beta-TrCP1) complex
Location: cytosol
Where:
  ubiquitin = any of UBI-P63E 12 (RpL40), Ubi-p5E(1-76), UBI-P63E 1, UBI-P63E 2, UBI-P63E 3, UBI-P63E 11 (RpS27A), RpS27A(77-152)
  ubiquitinated phospho-beta-catenin:RBX1:SCF(beta-TrCP1) complex = complex of 4 ubiquitin, RBX1:SKP1:CUL1:beta-TrCP1:phosphorylated beta-catenin complex
References, PMID: 12820959
Leads to: step 5

5. Degradation of ubiquitinated beta catenin by the proteasome
Reaction: ubiquitinated phospho-beta-catenin:RBX1:SCF(beta-TrCP1) complex → 4 ubiquitin + BTRC:CUL1:RBX1:SKP1 + p-AXIN:CK1alpha:GSK3B:phospho-APC (20 aa repeat region):PP2A:AMER1 complex
Location: cytosol
Catalyst: 26S proteasome, endopeptidase activity
Where:
  p-AXIN:CK1alpha:GSK3B:phospho-APC (20 aa repeat region):PP2A:AMER1 complex = complex of Homologues of GSK3B, Ghost homologue of AMER1, phospho-Apc, CSNK1A1 (CkIalpha), PP2A, phospho-Axn {O-phospho-L-threonine at 481, O-phospho-L-serine at 486, O-phospho-L-serine at 493}
  26S proteasome = complex of 19S regulatory particle, 20S core particle
  19S regulatory particle = complex of 19S RP base, 19S RP lid
  19S RP base = complex of PSMC3:PSMC6, PSMC4:PSMC5, Rpn2, Rpn13, PSMC2:PSMC1:PSMD2
  PSMC3:PSMC6 = complex of Rpt5, Rpt4
  PSMC4:PSMC5 = complex of Rpt3, PSMC5 (Rpt6)
  PSMC2:PSMC1:PSMD2 = complex of Rpn1, PSMC2:PSMC1
  PSMC2:PSMC1 = complex of PSMC1 (Rpt2), Rpt1
  19S RP lid = complex of Rpn12, 19S RP lid particle 2
  19S RP lid particle 2 = complex of 19S RP Lid Module 1, 19S RP lid particle 3
  19S RP Lid Module 1 = complex of PSMD7:PSMD12:PSMD13:PSMD14, Rpn6
  PSMD7:PSMD12:PSMD13:PSMD14 = complex of Rpn8, Rpn5, PSMD14 (Rpn11), Rpn9
  19S RP lid particle 3 = complex of Rpn3, Rpn7, Ghost homologue of SEM1
  20S core particle = complex of 2 20S CP inner ring, 2 20S CP outer ring
  20S CP inner ring = complex of Prosbeta3, Prosbeta7(46-264), Prosbeta1(35-239), Prosbeta2(44-277), Prosbeta5(60-263), Ghost homologue of PSMB1, Prosbeta4
  20S CP outer ring = complex of Prosalpha7, Prosalpha1, Prosalpha2, Prosalpha6, Prosalpha3, Prosalpha5, Homologues of PSMA7
  Homologues of PSMA7 = any of Prosalpha4, Prosalpha4T1, Prosalpha4T2
References, PMID: 17183061

6. AXIN is phosphorylated in the destruction complex
Reaction: 3 ATP + AXIN:GSK3:CK1alpha:ub-APC:PP2A:AMER1 complex → p-AXIN:GSK3:CK1alpha:ub-APC:PP2A:AMER1 complex + 3 ADP
Location: cytosol
Catalyst: AXIN:GSK3:CK1alpha:ub-APC:PP2A:AMER1 complex, protein serine/threonine kinase activity (EC 2.7.11.-)
Where:
  AXIN:GSK3:CK1alpha:ub-APC:PP2A:AMER1 complex = complex of Homologues of GSK3B, Axn, Ghost homologue of AMER1, CSNK1A1 (CkIalpha), PP2A, K63polyUb-APC
References, PMID: 23579495, 10581160, 9482734, 23256519, 10421629, 17318175, 10196136, 22101459
Leads to: step 7

7. Association of beta-catenin with the destruction complex
Reaction: p-AXIN:GSK3:CK1alpha:ub-APC:PP2A:AMER1 complex + arm(1-781) → CTNNB1:p-AXIN:GSK3:CK1alpha:ub-APC:PP2A:AMER1 complex
Location: cytosol
Where:
  CTNNB1:p-AXIN:GSK3:CK1alpha:ub-APC:PP2A:AMER1 complex = complex of arm(1-781), p-AXIN:GSK3:CK1alpha:ub-APC:PP2A:AMER1 complex
References, PMID: 16753179, 11707392, 15327768, 15327769
Leads on, in another pathway, to: Phosphorylation of beta-catenin at Ser45 by CK1 alpha (in Beta-catenin phosphorylation cascade)

8. ZRANB1 binds APC
Reaction: trbd(1-708) + K63polyUb-APC → ZRANB1:K63polyUb-APC
Location: cytosol
Where:
  ZRANB1:K63polyUb-APC = complex of trbd(1-708), K63polyUb-APC
References, PMID: 18281465

Participating genes (sub-pathways included) (53): Apc, Axn, CkIalpha, CtBP, Cul1, Pp2A-29B, Prosalpha1, Prosalpha2, Prosalpha3, Prosalpha4, Prosalpha4T1, Prosalpha4T2, Prosalpha5, Prosalpha6, Prosalpha7, Prosbeta1, Prosbeta2, Prosbeta3, Prosbeta4, Prosbeta5, Prosbeta7, Roc1a, RpL40, RpS27A, Rpn1, Rpn11, Rpn12, Rpn13, Rpn2, Rpn3, Rpn5, Rpn6, Rpn7, Rpn8, Rpn9, Rpt1, Rpt2, Rpt3, Rpt4, Rpt5, Rpt6, SkpA, Ubi-p5E, Ubi-p63E, arm, gro, gskt, mts, pan, sgg, trbd, wdb, wrd